A KEGG organism pathway
Organism: Pseudoalteromonas translucida KMM 520 (Prokaryotes > Bacteria > other Gammaproteobacteria > Pseudoalteromonas)
Derived from the reference map by orthology, which does not show that the pathway is active here.

## Interactions and regulation (reference wiring, genes placed by orthology)
iscS/PTRA_a1330 [iscS] activates tusA.
tusB activates tusC.

## Genes
PTRA_a1330: hypothetical protein [K04487; EC 2.8.1.7]
iscS (PTRA_a3206): cysteine desulfurase [K04487; EC 2.8.1.7]
tusA (PTRA_a0011): tRNA 2-thiouridine synthesizing protein [K04085; EC 2.8.1.-]
tusB (PTRA_a2087): tRNA 2-thiouridine synthesizing protein [K07237]
tusC (PTRA_a2086): tRNA 2-thiouridine synthesizing protein [K07236]

Name of this pathway: Sulfur relay system - Pseudoalteromonas translucida KMM 520
KEGG pathway ptn04122
Class: Genetic Information Processing > Folding, sorting and degradation
